Organism: Drosophila mauritiana. Proteins placed by automatic annotation (unreviewed entries).

Sub-pathway: (S)-3-hydroxy-3-methylglutaryl-CoA from 3-isovaleryl-CoA
Step 1 of 3: isovaleryl-CoA dehydrogenase (EC 1.3.8.4); short-chain acyl-CoA dehydrogenase (EC 1.3.8.1). Genes: LOC117141424 (A0A6P8JVA3)
  3-methylbutanoyl-CoA + oxidized [electron-transfer flavoprotein] + H(+) = 3-methylbut-2-enoyl-CoA + reduced [electron-transfer flavoprotein] [RHEA:12276]
  hexanoyl-CoA + oxidized [electron-transfer flavoprotein] + H(+) = (2E)-hexenoyl-CoA + reduced [electron-transfer flavoprotein] [RHEA:43464]
  pentanoyl-CoA + oxidized [electron-transfer flavoprotein] + H(+) = (2E)-pentenoyl-CoA + reduced [electron-transfer flavoprotein] [RHEA:43456]
  butanoyl-CoA + oxidized [electron-transfer flavoprotein] + H(+) = (2E)-butenoyl-CoA + reduced [electron-transfer flavoprotein] [RHEA:24004]
Step 2 of 3: methylcrotonoyl-CoA carboxylase (EC 6.4.1.4). Genes: LOC117138094 (A0A6P8JJ55)
  3-methylbut-2-enoyl-CoA + hydrogencarbonate + ATP = 3-methyl-(2E)-glutaconyl-CoA + ADP + phosphate + H(+) [RHEA:13589]

Pathway: L-leucine degradation (amino-acid degradation) in Drosophila mauritiana.
